Organism: Lepidothrix coronata. Proteins placed by automatic annotation (unreviewed entries).

Member: purine-nucleoside phosphorylase (EC 2.4.2.1). Genes: PNP (A0A6J0HZ39)
  inosine + phosphate = alpha-D-ribose 1-phosphate + hypoxanthine [RHEA:27646]
  guanosine + phosphate = alpha-D-ribose 1-phosphate + guanine [RHEA:13233]
  2'-deoxyguanosine + phosphate = 2-deoxy-alpha-D-ribose 1-phosphate + guanine [RHEA:27738]
  2'-deoxyinosine + phosphate = 2-deoxy-alpha-D-ribose 1-phosphate + hypoxanthine [RHEA:27750]

Pathway: purine nucleoside salvage (purine metabolism) in Lepidothrix coronata.
